Organism: Erythrocercus mccallii. Proteins placed by automatic annotation (unreviewed entries).

Sub-pathway: S-adenosylmethioninamine from S-adenosyl-L-methionine
Step 1 of 1: adenosylmethionine decarboxylase (EC 4.1.1.50). Genes: Amd1 (ERYMCC_R04994, A0A7K5P878)
  S-adenosyl-L-methionine + H(+) = S-adenosyl 3-(methylsulfanyl)propylamine + CO2 [RHEA:15981]

Pathway: S-adenosylmethioninamine biosynthesis (amine and polyamine biosynthesis) in Erythrocercus mccallii.
